Lysine biosynthesis I

Organism: Oryza punctata
Source: Plant Reactome R-OPU-1119273; GO: obsolete L-lysine biosynthetic process via diaminopimelate and N-succinyl-2-amino-6-ketopimelate (GO:0033359)

Inferred computationally, by protein orthology, from the curated rice pathway; names of forms and residue numbers follow that pathway's proteins.

Parent pathway: Amino acid biosynthesis

Steps, following the curated links (steps without a link are placed after those that make their inputs):

Reaction 1: aspartate kinase
Inputs: L-Asp + ATP
Outputs: L-aspartyl-4-phosphate + ADP
Compartment: cytosol
Enzyme or catalyst: aspartate kinase, aspartate kinase activity (EC 2.7.2.4)
Where:
  L-Asp = L-aspartate(1-)
  L-aspartyl-4-phosphate = 4-phospho-L-aspartic acid
  aspartate kinase = any of OPUNC03G38150, OPUNC08G10590, OPUNC01G41610, OPUNC07G09960, OPUNC09G03750
Followed by: step 2
Leads on, in another pathway, to: aspartate-semialdehyde dehydrogenase plastidic (in Lysine biosynthesis VI)

Reaction 2: aspartate-semialdehyde dehydrogenase
Inputs: L-aspartyl-4-phosphate + NADPH + H+
Outputs: L-aspartate-semialdehyde + NADP+ + Pi
Compartment: cytosol
Enzyme or catalyst: aspartate-semialdehyde dehydrogenase, aspartate-semialdehyde dehydrogenase (NADP+) activity (EC 1.2.1.11)
Where:
  L-aspartate-semialdehyde = L-aspartic 4-semialdehyde
  aspartate-semialdehyde dehydrogenase = any of OPUNC03G23880, OPUNC03G32010, OPUNC10G12800
Followed by: step 3
Leads on, in another pathway, to: homoserine dehydrogenase (in Homoserine biosynthesis)

Reaction 3: dihydrodipicolinate synthase
Inputs: L-aspartate-semialdehyde + PYR
Outputs: L-2,3-dihydrodipicolinate + 2 H2O
Compartment: cytosol
Enzyme or catalyst: dihydrodipicolinate synthase, 4-hydroxy-tetrahydrodipicolinate synthase activity (EC 4.3.3.7)
Where:
  PYR = pyruvate
  L-2,3-dihydrodipicolinate = (S)-2,3-dihydrodipicolinic acid
  dihydrodipicolinate synthase = any of OPUNC04G20150, OPUNC04G04600
Followed by: step 4
Leads on, in another pathway, to: dihydrodipicolinate reductase plastidic (in Lysine biosynthesis VI)

Reaction 4: dihydrodipicolinate reductase
Inputs: L-2,3-dihydrodipicolinate + NAD(P)H + H+
Outputs: tetrahydrodipicolinate + NAD(P)+
Compartment: cytosol
Enzyme or catalyst: dihydrodipicolinate reductase, 4-hydroxy-tetrahydrodipicolinate reductase activity (EC 1.17.1.8)
Where:
  NAD(P)H = any of NADH, NADPH
  tetrahydrodipicolinate = (S)-2,3,4,5-tetrahydrodipicolinate(2-)
  NAD(P)+ = any of NAD+, NADP+
  dihydrodipicolinate reductase = any of OPUNC03G23880, OPUNC02G13600, OPUNC08G21210, OPUNC04G14480, OPUNC02G21010, OPUNC06G21780, OPUNC03G09950, OPUNC02G04630, OPUNC10G12800, OPUNC03G01340, OPUNC08G01580
Leads on, in another pathway, to: diaminopimelate aminotransferase plastidic (in Lysine biosynthesis VI)

Reaction 5: diaminopimelate decarboxylase
Inputs: meso-diaminopimelate
Outputs: CO2 + L-Lys
Compartment: cytosol
Enzyme or catalyst: OPUNC02G13530, diaminopimelate decarboxylase activity (EC 4.1.1.20)
Where:
  meso-diaminopimelate = meso-2,6-diaminopimelic acid
  L-Lys = L-lysinium(1+)

Genes (20): OPUNC01G41610, OPUNC02G04630, OPUNC02G13530, OPUNC02G13600, OPUNC02G21010, OPUNC03G01340, OPUNC03G09950, OPUNC03G23880, OPUNC03G32010, OPUNC03G38150, OPUNC04G04600, OPUNC04G14480, OPUNC04G20150, OPUNC06G21780, OPUNC07G09960, OPUNC08G01580, OPUNC08G10590, OPUNC08G21210, OPUNC09G03750, OPUNC10G12800